Vesicle trafficking > endocytic trafficking > endocytic recycling > regulatory protein (EHD)
Miscanthus sinensis, MapMan bin assignment (PLAZA 5.0)

Identifier: 22.4.4.1
Parent bin: Vesicle trafficking > endocytic trafficking > endocytic recycling

Genes assigned to this bin (7):
- Misin19G252700
- Misin18G239300
- Misin11G256200
- Misin07G046300
- Misin19G252600
- Misin12G267600
- Misin08G046800
